EMBL GEMs Desulfovibrio inopinatus DSM 10711: Nucleotide Metabolism
Organism: Desulfovibrio inopinatus DSM 10711
3 reactions and 3 genes.
The model file names no subsystems; reactions are grouped by the subsystem or pathway that their identifiers have in BiGG, VMH, KEGG or MetaCyc, so a group may be only a fragment of its pathway.

reaction | equation | compartment | EC | gene rule | PMID
ADK2: Adenylate kinase (Inorganic triphosphate) | AMP + Inorganic triphosphate ⇌ ADP + Diphosphate | cytosol | 2.7.4.3 | WP_027183339.1 | -
CMPDAi: CMP deaminase | CMP + H+ + H2O → Ammonium + UMP | cytosol | 3.5.4.12 | WP_027183971.1 | -
CTPS1: CTP synthase  NH3 | ATP + Ammonium + UTP → ADP + CTP + 2 H+ + Phosphate | cytosol | 6.3.4.2 | WP_027184970.1 | -

Genes: WP_027183339.1, WP_027183971.1, WP_027184970.1